1,4-dihydroxy-2-naphthoate biosynthesis in Psychroflexus gondwanensis ACAM 44

Class: Quinol/quinone metabolism. Proteins placed by automatic annotation (unreviewed entries).

Sub-pathway: 1,4-dihydroxy-2-naphthoate from chorismate
Step 2 of 7: 2-succinyl-5-enolpyruvyl-6-hydroxy-3-cyclohexene-1-carboxylic-acid synthase (EC 2.2.1.9). Genes: menD (pgond44_04325, N1WX78)
  isochorismate + 2-oxoglutarate + H(+) = 5-enolpyruvoyl-6-hydroxy-2-succinyl-cyclohex-3-ene-1-carboxylate + CO2 [RHEA:25593]
Step 6 of 7: 1,4-dihydroxy-2-naphthoyl-CoA synthase (EC 4.1.3.36). Genes: menB (pgond44_05795, N1WZN4)
  2-succinylbenzoyl-CoA + H(+) = 1,4-dihydroxy-2-naphthoyl-CoA + H2O [RHEA:26562]
